protein > degradation > ubiquitin > E3 > unspecified;protein
Chlamydomonas reinhardtii, MapMan bin assignment (MapMan 3, JGI v5.5)

Parent bin: protein > degradation > ubiquitin > E3
Child terms with annotated genes: protein > degradation > ubiquitin > E3 > unspecified;protein > degradation (1)

protein > degradation > ubiquitin > E3 > unspecified;protein > degradation (1):
CHLRE_07g328600v5
